AGORA2 Acinetobacter baumannii AB31: Transport, periplasmatic (part 2 of 2)
Organism: Acinetobacter baumannii AB31
295 reactions.

reaction | equation | compartment | EC | gene rule | PMID
GLYLEUPEPT1tcpp: Transport of Glycylleucine by the Apical Pept1 Amino Acid Transporters, periplasmatic | Glycylleucine [periplasm] + proton [periplasm] -> Glycylleucine [cytosol] + proton [cytosol] | several | - | - | -
GLYMETtex: Glycyl-L-methionine diffusion extracellular to periplasm | Glycyl-L-methionine [extracellular space] <-> Glycyl-L-methionine [periplasm] | several | - | - | -
GLYMETabcpp: Glycyl-L-methionine transport via ABC system, periplasmatic | ATP [cytosol] + Glycyl-L-methionine [periplasm] + Water [cytosol] -> ADP [cytosol] + Glycyl-L-methionine [cytosol] + proton [cytosol] + hydrogenphosphate [cytosol] | several | - | - | -
GLYPHEtex: Glycylphenylalanine diffusion extracellular to periplasm | Glycylphenylalanine [extracellular space] <-> Glycylphenylalanine [periplasm] | several | - | - | -
GLYPHEabcpp: Glycyl-L-phenylalanine transport via ABC system, periplasmatic | ATP [cytosol] + Glycylphenylalanine [periplasm] + Water [cytosol] -> ADP [cytosol] + Glycylphenylalanine [cytosol] + proton [cytosol] + hydrogenphosphate [cytosol] | several | - | - | -
GLYPROtex: Glycylproline diffusion extracellular to periplasm | Glycylproline [extracellular space] <-> Glycylproline [periplasm] | several | - | - | -
GLYPROabcpp: Glycyl-L-proline transport via ABC system, periplasmatic | ATP [cytosol] + Glycylproline [periplasm] + Water [cytosol] -> ADP [cytosol] + Glycylproline [cytosol] + proton [cytosol] + hydrogenphosphate [cytosol] | several | - | - | -
GLYTYRtex: Glycyl-L-tyrosine diffusion extracellular to periplasm | Glycyl-L-tyrosine [extracellular space] <-> Glycyl-L-tyrosine [periplasm] | several | - | - | -
GLYTYRabcpp: Glycyl-L-tyrosine transport via ABC system, periplasmatic | ATP [cytosol] + Glycyl-L-tyrosine [periplasm] + Water [cytosol] -> ADP [cytosol] + Glycyl-L-tyrosine [cytosol] + proton [cytosol] + hydrogenphosphate [cytosol] | several | - | - | -
GLYtex: Glycine diffusion extracellular to periplasm | Glycine [extracellular space] <-> Glycine [periplasm] | several | - | - | -
GLYt2rpp: Glycine Reversible Transport via Proton Symport, periplasmatic | Glycine [periplasm] + proton [periplasm] <-> Glycine [cytosol] + proton [cytosol] | several | - | - | -
H2Otex: Water diffusion extracellular to periplasm | Water [extracellular space] <-> Water [periplasm] | several | - | - | -
H2Otpp: H2O Transport via Diffusion, periplasmatic | Water [periplasm] <-> Water [cytosol] | several | - | - | -
HC00319tex: Malonate diffusion extracellular to periplasm | Malonate [extracellular space] <-> Malonate [periplasm] | several | - | - | -
MALNtpp: Transport of malonate [extraorganism-cytosol](secondary symport), periplasmatic | Malonate [periplasm] + Sodium [periplasm] <-> Malonate [cytosol] + Sodium [cytosol] | several | - | - | -
HDCAtex: Hexadecanoate (n-C16:0) diffusion extracellular to periplasm | Hexadecanoate (n-C16:0) [extracellular space] <-> Hexadecanoate (n-C16:0) [periplasm] | several | - | - | -
HDCAt2pp: Hexadecanoate transport via proton symport, periplasmatic | proton [periplasm] + Hexadecanoate (n-C16:0) [periplasm] -> proton [cytosol] + Hexadecanoate (n-C16:0) [cytosol] | several | - | - | -
HEXStex: hexanesulfonate diffusion extracellular to periplasm | hexanesulfonate [extracellular space] <-> hexanesulfonate [periplasm] | several | - | - | -
HEXSabcpp: hexanesulfonate transport via ABC system, periplasmatic | ATP [cytosol] + Water [cytosol] + hexanesulfonate [periplasm] -> ADP [cytosol] + proton [cytosol] + hexanesulfonate [cytosol] + hydrogenphosphate [cytosol] | several | - | - | -
HG2abcpp: Mercury (Hg+2) ABC transporter, periplasmatic | ATP [cytosol] + Water [cytosol] + Hg2+ [cytosol] -> ADP [cytosol] + proton [cytosol] + Hg2+ [periplasm] + hydrogenphosphate [cytosol] | several | - | - | -
HG2tex: Hg2+ diffusion extracellular to periplasm | Hg2+ [extracellular space] <-> Hg2+ [periplasm] | several | - | - | -
HIS_Ltex: L-histidine diffusion extracellular to periplasm | L-histidine [extracellular space] <-> L-histidine [periplasm] | several | - | - | -
HISabcpp: L-histidine transport via ABC system, periplasmatic | ATP [cytosol] + Water [cytosol] + L-histidine [periplasm] -> ADP [cytosol] + proton [cytosol] + L-histidine [cytosol] + hydrogenphosphate [cytosol] | several | 3.6.3.21 | - | -
HISt2rpp: L-histidine reversible transport via proton symport, periplasmatic | proton [periplasm] + L-histidine [periplasm] <-> proton [cytosol] + L-histidine [cytosol] | several | - | - | -
HXANtex: Hypoxanthine diffusion extracellular to periplasm | Hypoxanthine [extracellular space] <-> Hypoxanthine [periplasm] | several | - | - | -
HYXNtpp: Hypoxanthine Transport, periplasmatic | Hypoxanthine [periplasm] <-> Hypoxanthine [cytosol] | several | - | - | -
Htex: proton diffusion extracellular to periplasm | proton [extracellular space] <-> proton [periplasm] | several | - | - | -
ILE_Ltex: L-isoleucine diffusion extracellular to periplasm | L-isoleucine [extracellular space] <-> L-isoleucine [periplasm] | several | - | - | -
ILEt2rpp: L-isoleucine reversible transport via proton symport, periplasmatic | proton [periplasm] + L-isoleucine [periplasm] <-> proton [cytosol] + L-isoleucine [cytosol] | several | - | - | -
ISETACtex: Isethionic acid diffusion extracellular to periplasm | Isethionic acid [extracellular space] <-> Isethionic acid [periplasm] | several | - | - | -
ISETACabcpp: isethionate transport via ABC system, periplasmatic | ATP [cytosol] + Water [cytosol] + Isethionic acid [periplasm] -> ADP [cytosol] + proton [cytosol] + Isethionic acid [cytosol] + hydrogenphosphate [cytosol] | several | - | - | -
LAC_Dtex: D-lactate diffusion extracellular to periplasm | D-lactate [extracellular space] <-> D-lactate [periplasm] | several | - | - | -
D_LACt2pp: D-Lactate Transport via Proton Symport, periplasmatic | proton [periplasm] + D-lactate [periplasm] <-> proton [cytosol] + D-lactate [cytosol] | several | - | - | -
LAC_Ltex: L-lactate diffusion extracellular to periplasm | L-lactate [extracellular space] <-> L-lactate [periplasm] | several | - | - | -
L_LACt2rpp: L-Lactate Reversible Transport via Proton Symport, periplasmatic | proton [periplasm] + L-lactate [periplasm] <-> proton [cytosol] + L-lactate [cytosol] | several | - | - | -
LCYSTtex: L-cysteate(1-) diffusion extracellular to periplasm | L-cysteate(1-) [extracellular space] <-> L-cysteate(1-) [periplasm] | several | - | - | -
LCYSTabcpp: L-cysteate transport via ABC system, periplasmatic | L-cysteate(1-) [periplasm] + ATP [cytosol] + Water [cytosol] -> L-cysteate(1-) [cytosol] + ADP [cytosol] + proton [cytosol] + hydrogenphosphate [cytosol] | several | - | - | -
LEU_Ltex: L-leucine diffusion extracellular to periplasm | L-leucine [extracellular space] <-> L-leucine [periplasm] | several | - | - | -
LEUt2rpp: L-leucine reversible transport via proton symport, periplasmatic | proton [periplasm] + L-leucine [periplasm] <-> proton [cytosol] + L-leucine [cytosol] | several | - | - | -
LYS_Ltex: L-lysine diffusion extracellular to periplasm | L-lysine [extracellular space] <-> L-lysine [periplasm] | several | - | - | -
LYSabcpp: L-lysine transport via ABC system, periplasmatic | ATP [cytosol] + Water [cytosol] + L-lysine [periplasm] -> ADP [cytosol] + proton [cytosol] + L-lysine [cytosol] + hydrogenphosphate [cytosol] | several | 3.6.3.21 | - | -
LYSt2rpp: L-lysine reversible transport via proton symport, periplasmatic | proton [periplasm] + L-lysine [periplasm] <-> proton [cytosol] + L-lysine [cytosol] | several | - | - | -
LYSt3pp: L-lysine transport out via proton antiport (cytoplasm to extracellular), periplasmatic | proton [periplasm] + L-lysine [cytosol] -> proton [cytosol] + L-lysine [periplasm] | several | - | - | -
MALTtex: Maltose diffusion extracellular to periplasm | Maltose [extracellular space] <-> Maltose [periplasm] | several | - | - | -
MALTptspp: maltose transport via PEP:Pyr PTS, periplasmatic | Maltose [periplasm] + Phosphoenolpyruvate [cytosol] -> Maltose 6-phosphate [cytosol] + Pyruvate [cytosol] | several | - | - | -
MAL_Ltex: (S)-malate(2-) diffusion extracellular to periplasm | L-malate [extracellular space] <-> L-malate [periplasm] | several | - | - | -
MALt2_2pp: Malate transport via proton symport (2 H), periplasmatic | 2 proton [periplasm] + L-malate [periplasm] -> 2 proton [cytosol] + L-malate [cytosol] | several | - | - | -
MALt2rpp: L-malate reversible transport via proton symport, periplasmatic | proton [periplasm] + L-malate [periplasm] <-> proton [cytosol] + L-malate [cytosol] | several | - | - | -
MANtex: D-Mannose diffusion extracellular to periplasm | D-Mannose [extracellular space] <-> D-Mannose [periplasm] | several | - | - | -
MANptspp: D-mannose transport via PEP:Pyr PTS, periplasmatic | D-Mannose [periplasm] + Phosphoenolpyruvate [cytosol] -> D-Mannose 6-phosphate [cytosol] + Pyruvate [cytosol] | several | - | - | -
METALAtex: L-methionyl-L-alanine diffusion extracellular to periplasm | L-methionyl-L-alanine [extracellular space] <-> L-methionyl-L-alanine [periplasm] | several | - | - | -
METALAabcpp: L-methionyl-L-alanine transport via ABC system, periplasmatic | ATP [cytosol] + Water [cytosol] + L-methionyl-L-alanine [periplasm] -> ADP [cytosol] + proton [cytosol] + L-methionyl-L-alanine [cytosol] + hydrogenphosphate [cytosol] | several | - | - | -
METSOX_R_Ltex: L-methionine-R-sulfoxide diffusion extracellular to periplasm | L-methionine-R-sulfoxide [extracellular space] <-> L-methionine-R-sulfoxide [periplasm] | several | - | - | -
METSOX2abcpp: L-methionine R-oxide transport via ABC system, periplasmatic | ATP [cytosol] + Water [cytosol] + L-methionine-R-sulfoxide [periplasm] -> ADP [cytosol] + proton [cytosol] + L-methionine-R-sulfoxide [cytosol] + hydrogenphosphate [cytosol] | several | - | - | -
METSOX_S_Ltex: L-Methionine Sulfoxide diffusion extracellular to periplasm | L-Methionine Sulfoxide [extracellular space] <-> L-Methionine Sulfoxide [periplasm] | several | - | - | -
METSOX1abcpp: L-methionine S-oxide transport via ABC system, periplasmatic | ATP [cytosol] + Water [cytosol] + L-Methionine Sulfoxide [periplasm] -> ADP [cytosol] + proton [cytosol] + L-Methionine Sulfoxide [cytosol] + hydrogenphosphate [cytosol] | several | - | - | -
MET_Dtex: D-Methionine diffusion extracellular to periplasm | D-Methionine [extracellular space] <-> D-Methionine [periplasm] | several | - | - | -
METDabcpp: D-methionine transport via ABC system, periplasmatic | ATP [cytosol] + Water [cytosol] + D-Methionine [periplasm] -> ADP [cytosol] + proton [cytosol] + D-Methionine [cytosol] + hydrogenphosphate [cytosol] | several | - | - | -
MET_Ltex: L-methionine diffusion extracellular to periplasm | L-methionine [extracellular space] <-> L-methionine [periplasm] | several | - | - | -
METabcpp: L-methionine transport via ABC system, periplasmatic | ATP [cytosol] + Water [cytosol] + L-methionine [periplasm] -> ADP [cytosol] + proton [cytosol] + L-methionine [cytosol] + hydrogenphosphate [cytosol] | several | - | - | -
MG2tex: magnesium diffusion extracellular to periplasm | magnesium [extracellular space] <-> magnesium [periplasm] | several | - | - | -
MG2abcpp: magnesium transport via ABC system, periplasmatic | ATP [cytosol] + Water [cytosol] + magnesium [periplasm] -> ADP [cytosol] + proton [cytosol] + magnesium [cytosol] + hydrogenphosphate [cytosol] | several | - | - | -
MGt5pp: magnesium transport in/out via permease (no H+), periplasmatic | magnesium [cytosol] <-> magnesium [periplasm] | several | - | - | -
MN2tex: Mn2+ diffusion extracellular to periplasm | Mn2+ [extracellular space] <-> Mn2+ [periplasm] | several | - | - | -
MNt2pp: manganese transport in via proton symport, periplasmatic | proton [periplasm] + Mn2+ [periplasm] -> proton [cytosol] + Mn2+ [cytosol] | several | - | - | -
MNLtex: D-Mannitol diffusion extracellular to periplasm | D-Mannitol [extracellular space] <-> D-Mannitol [periplasm] | several | - | - | -
MNLptspp: mannitol transport via PEP:Pyr PTS, periplasmatic | D-Mannitol [periplasm] + Phosphoenolpyruvate [cytosol] -> D-Mannitol 1-phosphate [cytosol] + Pyruvate [cytosol] | several | - | - | -
MOPStex: 3-(n-Morpholino)Propanesulfonic Acid diffusion extracellular to periplasm | 3-(n-Morpholino)Propanesulfonic Acid [extracellular space] <-> 3-(n-Morpholino)Propanesulfonic Acid [periplasm] | several | - | - | -
MOPSabcpp: MOPS transport via ABC system, periplasmatic | ATP [cytosol] + Water [cytosol] + 3-(n-Morpholino)Propanesulfonic Acid [periplasm] -> ADP [cytosol] + proton [cytosol] + 3-(n-Morpholino)Propanesulfonic Acid [cytosol] + hydrogenphosphate [cytosol] | several | - | - | -
MQN7tex: Menaquinone 7 diffusion extracellular to periplasm | Menaquinone 7 [extracellular space] <-> Menaquinone 7 [periplasm] | several | - | - | -
MK7tepp: Menaquinone secretion (menaquinone 7), periplasmatic | Menaquinone 7 [periplasm] -> Menaquinone 7 [cytosol] | several | - | - | -
MSO3tex: methanesulfonate diffusion extracellular to periplasm | methanesulfonate [extracellular space] <-> methanesulfonate [periplasm] | several | - | - | -
MSO3abcpp: methanesulfonate transport via ABC system (periplasm), periplasmatic | ATP [cytosol] + Water [cytosol] + methanesulfonate [periplasm] -> ADP [cytosol] + proton [cytosol] + methanesulfonate [cytosol] + hydrogenphosphate [cytosol] | several | - | - | -
NA1tex: Sodium diffusion extracellular to periplasm | Sodium [extracellular space] <-> Sodium [periplasm] | several | - | - | -
NH4tbpp: Transport of Ammonium ion, periplasmatic | Ammonium [periplasm] <-> Ammonium [cytosol] | several | - | - | -
NH4tex: Ammonium diffusion extracellular to periplasm | Ammonium [extracellular space] <-> Ammonium [periplasm] | several | - | - | -
NO2tex: Nitrite diffusion extracellular to periplasm | Nitrite [extracellular space] <-> Nitrite [periplasm] | several | - | - | -
NO2t2rpp: nitrite transport in via proton symport, reversible, periplasmatic | proton [periplasm] + Nitrite [periplasm] <-> proton [cytosol] + Nitrite [cytosol] | several | - | - | -
NO3tex: Nitrate diffusion extracellular to periplasm | Nitrate [extracellular space] <-> Nitrate [periplasm] | several | - | - | -
NO3t2pp: nitrate transport in via proton symport, periplasmatic | proton [periplasm] + Nitrate [periplasm] -> proton [cytosol] + Nitrate [cytosol] | several | - | - | -
O2t5ipp: O2 transport in via diffusion, periplasmatic | O2 [periplasm] -> O2 [cytosol] | several | - | - | -
O2tex: O2 diffusion extracellular to periplasm | O2 [extracellular space] <-> O2 [periplasm] | several | - | - | -
OCDCAtex: octadecanoate (n-C18:0) diffusion extracellular to periplasm | octadecanoate (n-C18:0) [extracellular space] <-> octadecanoate (n-C18:0) [periplasm] | several | - | - | -
OCDCAt2pp: Octadecanoate transport via proton symport, periplasmatic | proton [periplasm] + octadecanoate (n-C18:0) [periplasm] -> proton [cytosol] + octadecanoate (n-C18:0) [cytosol] | several | - | - | -
OXAtepp: Oxalate secretion by diffusion, periplasmatic | oxalate(2-) [cytosol] -> oxalate(2-) [periplasm] | several | - | - | -
OXAtex: oxalate(2-) diffusion extracellular to periplasm | oxalate(2-) [extracellular space] <-> oxalate(2-) [periplasm] | several | - | - | -
PACtex: phenylacetate diffusion extracellular to periplasm | phenylacetate [extracellular space] <-> phenylacetate [periplasm] | several | - | - | -
PACt2rpp: phenylacetate transport in via proton symporter, periplasmatic | proton [periplasm] + phenylacetate [periplasm] <-> proton [cytosol] + phenylacetate [cytosol] | several | - | - | -
PBtex: Lead diffusion extracellular to periplasm | Lead [extracellular space] <-> Lead [periplasm] | several | - | - | -
PBtpp: Lead (Pb+2) ABC transporter, periplasmatic | ATP [cytosol] + Water [cytosol] + Lead [cytosol] -> ADP [cytosol] + proton [cytosol] + Lead [periplasm] + hydrogenphosphate [cytosol] | several | - | - | -
PHEMEtex: Protoheme diffusion extracellular to periplasm | Protoheme [extracellular space] <-> Protoheme [periplasm] | several | - | - | -
HEMEtipp: Heme transport via ABC system, periplasmatic | ATP [cytosol] + Water [cytosol] + Protoheme [periplasm] -> ADP [cytosol] + proton [cytosol] + Protoheme [cytosol] + hydrogenphosphate [cytosol] | several | - | - | -
PHE_Ltex: L-phenylalanine diffusion extracellular to periplasm | L-phenylalanine [extracellular space] <-> L-phenylalanine [periplasm] | several | - | - | -
PHEt2rpp: L-phenylalanine reversible transport via proton symport, periplasmatic | proton [periplasm] + L-phenylalanine [periplasm] <-> proton [cytosol] + L-phenylalanine [cytosol] | several | - | - | -
PHPYRtex: keto-phenylpyruvate diffusion extracellular to periplasm | keto-phenylpyruvate [extracellular space] <-> keto-phenylpyruvate [periplasm] | several | - | - | -
PHPYRt2rpp: Phenylpyruvate transport in via proton symport reversible, periplasmatic | proton [periplasm] + keto-phenylpyruvate [periplasm] <-> proton [cytosol] + keto-phenylpyruvate [cytosol] | several | - | - | -
PIabcpp: phosphate transport via ABC system, periplasmatic | ATP [cytosol] + Water [cytosol] + hydrogenphosphate [periplasm] -> ADP [cytosol] + proton [cytosol] + 2 hydrogenphosphate [cytosol] | several | - | - | -
PIt6bipp: PIt6b irreversible, periplasmatic | proton [periplasm] + hydrogenphosphate [periplasm] -> proton [cytosol] + hydrogenphosphate [cytosol] | several | - | - | -
PIt7irpp: PIt7ir, periplasmatic | 3 Sodium [periplasm] + hydrogenphosphate [periplasm] -> 3 Sodium [cytosol] + hydrogenphosphate [cytosol] | several | - | - | -
PItex: hydrogenphosphate diffusion extracellular to periplasm | hydrogenphosphate [extracellular space] <-> hydrogenphosphate [periplasm] | several | - | - | -
PPIt2epp: Diphosphate export via proton symport, periplasmatic | proton [cytosol] + Diphosphate [cytosol] -> proton [periplasm] + Diphosphate [periplasm] | several | - | - | -
PPItex: Diphosphate diffusion extracellular to periplasm | Diphosphate [extracellular space] <-> Diphosphate [periplasm] | several | - | - | -
PRO_Ltex: L-proline diffusion extracellular to periplasm | L-proline [extracellular space] <-> L-proline [periplasm] | several | - | - | -
PROPAT4tepp: Transport of Proline via Pat4, periplasmatic | L-proline [periplasm] <-> L-proline [cytosol] | several | - | - | -
PROabcpp: L-proline transport via ABC system, periplasmatic | ATP [cytosol] + Water [cytosol] + L-proline [periplasm] -> ADP [cytosol] + proton [cytosol] + hydrogenphosphate [cytosol] + L-proline [cytosol] | several | - | - | -
PROt2pp: L proline transport in via proton symport, periplasmatic | proton [periplasm] + L-proline [periplasm] -> proton [cytosol] + L-proline [cytosol] | several | - | - | -
PROt4pp: Na+/Proline-L Symporter, periplasmatic | Sodium [periplasm] + L-proline [periplasm] -> Sodium [cytosol] + L-proline [cytosol] | several | - | - | -
RIBFLVtex: Riboflavin diffusion extracellular to periplasm | Riboflavin [extracellular space] <-> Riboflavin [periplasm] | several | - | - | -
RIBFLVt2rpp: riboflavin transport in via proton symport reversible, periplasmatic | proton [periplasm] + Riboflavin [periplasm] <-> proton [cytosol] + Riboflavin [cytosol] | several | - | - | -
SALCNtex: Salicin diffusion extracellular to periplasm | Salicin [extracellular space] <-> Salicin [periplasm] | several | - | - | -
SALCptspp: salicin transport via PEP:Pyr PTS, periplasmatic | Phosphoenolpyruvate [cytosol] + Salicin [periplasm] -> Pyruvate [cytosol] + Salicin 6-phosphate [cytosol] | several | - | - | -
SBT_Dtex: D-glucitol diffusion extracellular to periplasm | D-glucitol [extracellular space] <-> D-glucitol [periplasm] | several | - | - | -
SBTptspp: D sorbitol transport via PEPPyr PTS, periplasmatic | Phosphoenolpyruvate [cytosol] + D-glucitol [periplasm] -> Pyruvate [cytosol] + D-Sorbitol 6-phosphate [cytosol] | several | - | - | -
SER_Dtex: D-serine diffusion extracellular to periplasm | D-serine [extracellular space] <-> D-serine [periplasm] | several | - | - | -
DSERt2rpp: d_Serine transport via proton symport, periplasmatic | proton [periplasm] + D-serine [periplasm] <-> proton [cytosol] + D-serine [cytosol] | several | - | - | -
SER_Ltex: L-serine diffusion extracellular to periplasm | L-serine [extracellular space] <-> L-serine [periplasm] | several | - | - | -
SERt2rpp: L-serine reversible transport via proton symport, periplasmatic | proton [periplasm] + L-serine [periplasm] <-> proton [cytosol] + L-serine [cytosol] | several | - | - | -
SO4tex: sulfate diffusion extracellular to periplasm | sulfate [extracellular space] <-> sulfate [periplasm] | several | - | - | -
SO4t2pp: sulfate transport in via proton symport, periplasmatic | proton [periplasm] + sulfate [periplasm] <-> proton [cytosol] + sulfate [cytosol] | several | - | - | -
SULabcpp: sulfate transport via ABC system, periplasmatic | ATP [cytosol] + Water [cytosol] + sulfate [periplasm] -> ADP [cytosol] + proton [cytosol] + hydrogenphosphate [cytosol] + sulfate [cytosol] | several | 3.6.3.25 | - | -
SPMDtex: Spermidine diffusion extracellular to periplasm | Spermidine [extracellular space] <-> Spermidine [periplasm] | several | - | - | -
SPMDabcpp: spermidine transport via ABC system, periplasmatic | ATP [cytosol] + Water [cytosol] + Spermidine [periplasm] -> ADP [cytosol] + proton [cytosol] + hydrogenphosphate [cytosol] + Spermidine [cytosol] | several | 3.6.3.31 | - | -
SUCCtex: Succinate diffusion extracellular to periplasm | Succinate [extracellular space] <-> Succinate [periplasm] | several | - | - | -
SUCCt2_2pp: succinate transport via proton symport (2 H), periplasmatic | 2 proton [periplasm] + Succinate [periplasm] -> 2 proton [cytosol] + Succinate [cytosol] | several | - | - | -
SUCCt2rpp: succinate transport via proton symport, periplasmatic | proton [periplasm] + Succinate [periplasm] <-> proton [cytosol] + Succinate [cytosol] | several | - | - | -
SUCRtex: Sucrose diffusion extracellular to periplasm | Sucrose [extracellular space] <-> Sucrose [periplasm] | several | - | - | -
SUCptspp: sucrose transport via PEP:Pyr PTS, periplasmatic | Phosphoenolpyruvate [cytosol] + Sucrose [periplasm] -> Pyruvate [cytosol] + Sucrose 6-phosphate [cytosol] | several | - | - | -
SULFACtex: sulfoacetate diffusion extracellular to periplasm | sulfoacetate [extracellular space] <-> sulfoacetate [periplasm] | several | - | - | -
SULFACabcpp: sulfoacetate transport via ABC system, periplasmatic | ATP [cytosol] + Water [cytosol] + sulfoacetate [periplasm] -> ADP [cytosol] + proton [cytosol] + hydrogenphosphate [cytosol] + sulfoacetate [cytosol] | several | - | - | -
TAURtex: Taurine diffusion extracellular to periplasm | Taurine [extracellular space] <-> Taurine [periplasm] | several | - | - | -
TAURabcpp: taurine transport via ABC system, periplasmatic | ATP [cytosol] + Water [cytosol] + Taurine [periplasm] -> ADP [cytosol] + proton [cytosol] + hydrogenphosphate [cytosol] + Taurine [cytosol] | several | 3.6.3.36 | - | -
THMtex: Thiamin diffusion extracellular to periplasm | Thiamin [extracellular space] <-> Thiamin [periplasm] | several | - | - | -
THMt3pp: Thiamine Transport in via Proton Antiport, periplasmatic | proton [cytosol] + Thiamin [periplasm] <-> proton [periplasm] + Thiamin [cytosol] | several | - | - | -
TREtex: Trehalose diffusion extracellular to periplasm | Trehalose [extracellular space] <-> Trehalose [periplasm] | several | - | - | -
TREptspp: trehalose transport via PEP:Pyr PTS, periplasmatic | Phosphoenolpyruvate [cytosol] + Trehalose [periplasm] -> Pyruvate [cytosol] + alpha,alpha-Trehalose 6-phosphate [cytosol] | several | 2.7.1.69 | - | -
TRP_Ltex: L-tryptophan diffusion extracellular to periplasm | L-tryptophan [extracellular space] <-> L-tryptophan [periplasm] | several | - | - | -
TRPt2rpp: L-tryptophan reversible transport via proton symport, periplasmatic | proton [periplasm] + L-tryptophan [periplasm] <-> proton [cytosol] + L-tryptophan [cytosol] | several | - | - | -
TSULtex: thiosulfate(2-) diffusion extracellular to periplasm | thiosulfate(2-) [extracellular space] <-> thiosulfate(2-) [periplasm] | several | - | - | -
TSULabcpp: thiosulfate transport via ABC system, periplasmatic | ATP [cytosol] + Water [cytosol] + thiosulfate(2-) [periplasm] -> ADP [cytosol] + proton [cytosol] + hydrogenphosphate [cytosol] + thiosulfate(2-) [cytosol] | several | 3.6.3.25 | - | -
TTDCAtex: tetradecanoate (n-C14:0) diffusion extracellular to periplasm | tetradecanoate (n-C14:0) [extracellular space] <-> tetradecanoate (n-C14:0) [periplasm] | several | - | - | -
TTDCAt2pp: Tetradecanoate transport via proton symport, periplasmatic | proton [periplasm] + tetradecanoate (n-C14:0) [periplasm] -> proton [cytosol] + tetradecanoate (n-C14:0) [cytosol] | several | - | - | -
TYR_Ltex: L-tyrosine diffusion extracellular to periplasm | L-tyrosine [extracellular space] <-> L-tyrosine [periplasm] | several | - | - | -
TYRt2rpp: L-tyrosine reversible transport via proton symport, periplasmatic | proton [periplasm] + L-tyrosine [periplasm] <-> proton [cytosol] + L-tyrosine [cytosol] | several | - | - | -
URAtex: uracil diffusion extracellular to periplasm | uracil [extracellular space] <-> uracil [periplasm] | several | - | - | -
URAt2pp: uracil transport in via proton symport, periplasmatic | proton [periplasm] + uracil [periplasm] -> proton [cytosol] + uracil [cytosol] | several | - | - | -
VAL_Ltex: L-valine diffusion extracellular to periplasm | L-valine [extracellular space] <-> L-valine [periplasm] | several | - | - | -
VALt2rpp: L-valine reversible transport via proton symport, periplasmatic | proton [periplasm] + L-valine [periplasm] <-> proton [cytosol] + L-valine [cytosol] | several | - | - | -
XANtex: Xanthine diffusion extracellular to periplasm | Xanthine [extracellular space] <-> Xanthine [periplasm] | several | - | - | -
XANt2pp: xanthine transport in via proton symport, periplasmatic | proton [periplasm] + Xanthine [periplasm] -> proton [cytosol] + Xanthine [cytosol] | several | - | - | -